AMP biosynthesis via de novo pathway in Gillisia mitskevichiae

Class: Purine metabolism. Proteins placed by automatic annotation (unreviewed entries).

Sub-pathway: AMP from IMP
Step 1 of 2: adenylosuccinate synthase (EC 6.3.4.4). Genes: purA (BC962_1699, A0A495PVF0)
  IMP + L-aspartate + GTP = N(6)-(1,2-dicarboxyethyl)-AMP + GDP + phosphate + 2 H(+) [RHEA:15753]
Step 2 of 2: adenylosuccinate lyase (EC 4.3.2.2). Genes: BC962_1536 (A0A495PTJ2)
  (2S)-2-[5-amino-1-(5-phospho-beta-D-ribosyl)imidazole-4-carboxamido]succinate = 5-amino-1-(5-phospho-beta-D-ribosyl)imidazole-4-carboxamide + fumarate [RHEA:23920]
  N(6)-(1,2-dicarboxyethyl)-AMP = fumarate + AMP [RHEA:16853]
